Heme O biosynthesis in Advenella incenata

Class: Porphyrin-containing compound metabolism. Proteins placed by automatic annotation (unreviewed entries).

Sub-pathway: heme O from protoheme
Step 1 of 1: heme o synthase (EC 2.5.1.141). Genes: ctaB (EV681_0616, A0A4Q7VRI2)
  heme b + (2E,6E)-farnesyl diphosphate + H2O = Fe(II)-heme o + diphosphate [RHEA:28070]
